Protein homeostasis > autophagy > nucleation complexes > phosphatidylinositol 3-kinase component VPS34/PI3K
Olea europaea, MapMan bin assignment (PLAZA 5.0)

Identifier: 19.3.2.1
Parent bin: Protein homeostasis > autophagy > nucleation complexes

Genes assigned to this bin (2):
- Oeu022146.1
- Oeu054064.1
